L-phenylalanine biosynthesis in Streptomyces katrae

Class: Amino-acid biosynthesis. Proteins placed by automatic annotation (unreviewed entries).

Sub-pathway: phenylpyruvate from prephenate
Step 1 of 1: prephenate dehydratase (EC 4.2.1.51). Genes: VR44_01210 (A0A0F4JYY5)
  prephenate + H(+) = 3-phenylpyruvate + CO2 + H2O [RHEA:21648]
